EMBL GEMs Legionella spiritensis Mt St Helens 9: Threonine and Lysine Metabolism
Organism: Legionella spiritensis Mt St Helens 9
10 reactions and 10 genes.
The model file names no subsystems; reactions are grouped by the subsystem or pathway that their identifiers have in BiGG, VMH, KEGG or MetaCyc, so a group may be only a fragment of its pathway.

reaction | equation | compartment | EC | gene rule | PMID
Aspartate-semialdehyde dehydrogenase | L-Aspartate 4-semialdehyde + NADP+ + Phosphate <=> 4-Phospho-L-aspartate + H+ + NADPH | cytosol | 1.2.1.11 | - | -
Aspartate kinase | L-Aspartate + ATP <=> 4-Phospho-L-aspartate + ADP | cytosol | 2.7.2.4 | WP_058484609.1 | -
L-allo-threonine dehydrogenase | L-Allo-threonine + NADP+ <=> L-2-Amino-3-oxobutanoate + H+ + NADPH | cytosol | 1.1.1.381 | WP_058483511.1 | -
Dihydrodipicolinate synthase | L-Aspartate 4-semialdehyde + Pyruvate => 2,3-Dihydrodipicolinate + H+ + 2 H2O | cytosol | - | WP_058482164.1 | -
Dihydrodipicolinate reductase (NADPH) | 2,3-Dihydrodipicolinate + H+ + NADPH => NADP+ + 2,3,4,5-Tetrahydrodipicolinate | cytosol | 1.3.1.26 | WP_058483987.1 | -
Tetrahydrodipicolinate succinylase | H2O + Succinyl-CoA + 2,3,4,5-Tetrahydrodipicolinate => CoA + N-Succinyl-2-L-amino-6-oxoheptanedioate | cytosol | 2.3.1.117 | WP_058483626.1 or WP_058483791.1 | -
Succinyldiaminopimelate transaminase | 2-Oxoglutarate + N-Succinyl-LL-2,6-diaminoheptanedioate <=> L-Glutamate + N-Succinyl-2-L-amino-6-oxoheptanedioate | cytosol | 2.6.1.17 | - | -
Succinyl-diaminopimelate desuccinylase | H2O + N-Succinyl-LL-2,6-diaminoheptanedioate => LL-2,6-Diaminoheptanedioate + Succinate | cytosol | 3.5.1.18 | WP_058483627.1 or WP_058484175.1 or WP_082642735.1 | -
Diaminopimelate epimerase | LL-2,6-Diaminoheptanedioate <=> Meso-2,6-Diaminoheptanedioate | cytosol | 5.1.1.7 | WP_058483692.1 | -
Diaminopimelate decarboxylase | Meso-2,6-Diaminoheptanedioate + H+ => CO2 + L-Lysine | cytosol | 4.1.1.20 | WP_058484609.1 | -

Genes: WP_058484609.1, WP_058483511.1, WP_058483692.1, WP_058483987.1, WP_058482164.1, WP_058483627.1, WP_058484175.1, WP_082642735.1, WP_058483626.1, WP_058483791.1